EMBL GEMs Arcobacter marinus SH 4D Col1: Histidine metabolism
Organism: Arcobacter marinus SH 4D Col1
13 reactions and 11 genes.
The model file names no subsystems; reactions are grouped by the subsystem or pathway that their identifiers have in BiGG, VMH, KEGG or MetaCyc, so a group may be only a fragment of its pathway.

- 2 H+ + H2O + N-Formimidoyl-L-glutamate => Ammonia + N-Formyl-L-glutamate in the cytosol. FORGLUIH (EC 3.5.3.13), no gene assigned.
- H2O + N-Formyl-L-glutamate => Formate + L-Glutamate + 2 H+ in the cytosol. N-Formyl-L-glutamate amidohydrolase (EC 3.5.1.68), no gene assigned.
- H2O + L-Histidinol phosphate => L-Histidinol + Phosphate in the cytosol. Histidinol-phosphatase (EC 3.1.3.15), encoded by WP_079576812.1 or WP_079580173.1.
- H2O + L-Histidinol + 2 NAD+ => 3 H+ + L-Histidine + 2 NADH in the cytosol. Histidinol dehydrogenase (EC 1.1.1.23), encoded by WP_079578018.1.
- L-Histidine => Ammonium + Urocanate in the cytosol. Histidase r (EC 4.3.1.3), encoded by WP_079579697.1.
- H2O + Urocanate => 4-Imidazolone-5-propanoate in the cytosol. Urocanase (EC 4.2.1.49), no gene assigned.
- ATP + Alpha-D-Ribose 5-phosphate <=> AMP + H+ + 5-Phospho-alpha-D-ribose 1-diphosphate in the cytosol. Phosphoribosylpyrophosphate synthetase (EC 2.7.6.1), encoded by WP_079577313.1.
- ATP + 5-Phospho-alpha-D-ribose 1-diphosphate => Diphosphate + 1-(5-Phosphoribosyl)-ATP in the cytosol. ATP phosphoribosyltransferase (EC 2.4.2.17), encoded by WP_079578248.1.
- H2O + 1-(5-Phosphoribosyl)-ATP => H+ + Diphosphate + 1-(5-Phosphoribosyl)-AMP in the cytosol. Phosphoribosyl-ATP pyrophosphatase (EC 3.6.1.31), encoded by WP_079580274.1.
- H2O + 1-(5-Phosphoribosyl)-AMP => 1-(5-Phosphoribosyl)-5-[(5-phosphoribosylamino)methylideneamino]imidazole-4-carboxamide in the cytosol. Phosphoribosyl-AMP cyclohydrolase (EC 3.5.4.19), encoded by WP_079580274.1.
- 1-(5-Phosphoribosyl)-5-[(5-phosphoribosylamino)methylideneamino]imidazole-4-carboxamide <=> 5-[(5-phospho-1-deoxyribulos-1-ylamino)methylideneamino]-1-(5-phosphoribosyl)imidazole-4-carboxamide in the cytosol. 1-(5-phosphoribosyl)-5-[(5-phosphoribosylamino)methylideneamino)imidazole-4-carboxamide isomerase (EC 5.3.1.16), encoded by WP_079577307.1.
- L-Glutamine + 5-[(5-phospho-1-deoxyribulos-1-ylamino)methylideneamino]-1-(5-phosphoribosyl)imidazole-4-carboxamide => 5-Amino-1-(5-Phospho-D-ribosyl)imidazole-4-carboxamide + D-erythro-1-(Imidazol-4-yl)glycerol 3-phosphate + L-Glutamate + H+ in the cytosol. Imidazole-glycerol-3-phosphate synthase (EC 4.1.3.-), encoded by WP_079578095.1 or (WP_079577309.1 and WP_079578095.1).
- D-erythro-1-(Imidazol-4-yl)glycerol 3-phosphate => H2O + 3-(Imidazol-4-yl)-2-oxopropyl phosphate in the cytosol. Imidazoleglycerol-phosphate dehydratase (EC 4.2.1.19), encoded by WP_079579886.1.

Genes: WP_079578248.1, WP_079579697.1, WP_079578018.1, WP_079576812.1, WP_079580173.1, WP_079578095.1, WP_079577309.1, WP_079579886.1, WP_079580274.1, WP_079577307.1, WP_079577313.1